Aminoacyl-tRNA synthetases in Oryzomicrobium terrae TPP412

Genome GCF_008274805.1 (Betaproteobacteria); 22 of 26 orthologous groups present.

- AlaS, Alanyl-tRNA synthetase (COG0013; EC 6.1.1.7): OTERR_RS11595 (WP_149425850.1, 872 aa)
  tRNA(Ala) + L-alanine + ATP = L-alanyl-tRNA(Ala) + AMP + diphosphate
- ArgS, Arginyl-tRNA synthetase (COG0018; EC 6.1.1.19): OTERR_RS00820 (WP_149424556.1, 578 aa)
  tRNA(Arg) + L-arginine + ATP = L-arginyl-tRNA(Arg) + AMP + diphosphate
- AspS, Aspartyl-tRNA synthetase (COG0173; EC 6.1.1.12): OTERR_RS02705 (WP_149424780.1, 596 aa)
  tRNA(Asp) + L-aspartate + ATP = L-aspartyl-tRNA(Asp) + AMP + diphosphate
- CysS, Cysteinyl-tRNA synthetase (COG0215; EC 6.1.1.16): OTERR_RS05410 (WP_149425087.1, 462 aa)
  tRNA(Cys) + L-cysteine + ATP = L-cysteinyl-tRNA(Cys) + AMP + diphosphate
- GatA, Asp-tRNAAsn/Glu-tRNAGln amidotransferase A subunit or related amidase (COG0154; EC 6.3.5.7): OTERR_RS00575 (WP_149424526.1, 488 aa), OTERR_RS04985 (WP_149425044.1, 618 aa)
  L-glutamyl-tRNA(Gln) + L-glutamine + ATP + H2O = L-glutaminyl-tRNA(Gln) + L-glutamate + ADP + phosphate + H(+)
- GatB, Asp-tRNAAsn/Glu-tRNAGln amidotransferase B subunit (COG0064): OTERR_RS00570 (WP_054619785.1, 485 aa)
- GatC, Asp-tRNAAsn/Glu-tRNAGln amidotransferase C subunit (COG0721): OTERR_RS00580 (WP_149424527.1, 95 aa)
- GlyS, Glycyl-tRNA synthetase beta subunit (COG0751; EC 6.1.1.14): OTERR_RS02135 (WP_149424713.1, 708 aa)
  tRNA(Gly) + glycine + ATP = glycyl-tRNA(Gly) + AMP + diphosphate
- GlyQ, Glycyl-tRNA synthetase alpha subunit (COG0752; EC 6.1.1.14): OTERR_RS02140 (WP_054621952.1, 305 aa)
  tRNA(Gly) + glycine + ATP = glycyl-tRNA(Gly) + AMP + diphosphate
- HisS, Histidyl-tRNA synthetase (COG0124; EC 6.1.1.21): OTERR_RS09605 (WP_082396875.1, 437 aa)
  tRNA(His) + L-histidine + ATP = L-histidyl-tRNA(His) + AMP + diphosphate + H(+)
- IleS, Isoleucyl-tRNA synthetase (COG0060; EC 6.1.1.5): OTERR_RS04060 (WP_149424946.1, 942 aa)
  tRNA(Ile) + L-isoleucine + ATP = L-isoleucyl-tRNA(Ile) + AMP + diphosphate
- LeuS, Leucyl-tRNA synthetase (COG0495; EC 6.1.1.4): OTERR_RS13620 (WP_149426104.1, 871 aa)
  tRNA(Leu) + L-leucine + ATP = L-leucyl-tRNA(Leu) + AMP + diphosphate
- LysU, Lysyl-tRNA synthetase (class II) (COG1190; EC 6.1.1.6): OTERR_RS07680 (WP_149425358.1, 505 aa)
  tRNA(Lys) + L-lysine + ATP = L-lysyl-tRNA(Lys) + AMP + diphosphate
- MetG, Methionyl-tRNA synthetase (COG0143; EC 6.1.1.10): OTERR_RS02795 (WP_149424792.1, 696 aa)
  tRNA(Met) + L-methionine + ATP = L-methionyl-tRNA(Met) + AMP + diphosphate
- PheS, Phenylalanyl-tRNA synthetase alpha subunit (COG0016; EC 6.1.1.20): OTERR_RS11090 (WP_149425779.1, 347 aa)
  tRNA(Phe) + L-phenylalanine + ATP = L-phenylalanyl-tRNA(Phe) + AMP + diphosphate + H(+)
- PheT, Phenylalanyl-tRNA synthetase beta subunit (COG0072; EC 6.1.1.20): OTERR_RS11085 (WP_149425778.1, 789 aa)
  tRNA(Phe) + L-phenylalanine + ATP = L-phenylalanyl-tRNA(Phe) + AMP + diphosphate + H(+)
- ProS, Prolyl-tRNA synthetase (COG0442; EC 6.1.1.15): OTERR_RS02755 (WP_149424788.1, 576 aa)
  tRNA(Pro) + L-proline + ATP = L-prolyl-tRNA(Pro) + AMP + diphosphate
- SerS, Seryl-tRNA synthetase (COG0172; EC 6.1.1.11): OTERR_RS04345 (WP_149424977.1, 437 aa)
  (1) tRNA(Ser) + L-serine + ATP = L-seryl-tRNA(Ser) + AMP + diphosphate + H(+). (2) tRNA(Sec) + L-serine + ATP = L-seryl-tRNA(Sec) + AMP + diphosphate + H(+)
- TrpS, Tryptophanyl-tRNA synthetase (COG0180; EC 6.1.1.2): OTERR_RS06370 (WP_149425183.1, 400 aa)
  tRNA(Trp) + L-tryptophan + ATP = L-tryptophyl-tRNA(Trp) + AMP + diphosphate + H(+)
- TyrS, Tyrosyl-tRNA synthetase (COG0162; EC 6.1.1.1): OTERR_RS03230 (WP_149424847.1, 400 aa)
  tRNA(Tyr) + L-tyrosine + ATP = L-tyrosyl-tRNA(Tyr) + AMP + diphosphate + H(+)
- ThrS, Threonyl-tRNA synthetase (COG0441; EC 6.1.1.3): OTERR_RS11110 (WP_149426523.1, 639 aa)
  tRNA(Thr) + L-threonine + ATP = L-threonyl-tRNA(Thr) + AMP + diphosphate + H(+)
- ValS, Valyl-tRNA synthetase (COG0525; EC 6.1.1.9): OTERR_RS03830 (WP_149424918.1, 947 aa)
  tRNA(Val) + L-valine + ATP = L-valyl-tRNA(Val) + AMP + diphosphate
Not found in this genome: AsnS (COG0017), GRS1 (COG0423), LysS (COG1384), SepRS (COG2024)
